Regulon: Thhalv10008249m.g targets
Species: Eutrema salsugineum
Database: PlantRegMap
Method: promoter scan with the factor's binding motif, no further support

Genes with the motif in their promoter (358):
Thhalv10000046m.g, Thhalv10000195m.g, Thhalv10000227m.g, Thhalv10000370m.g, Thhalv10000384m.g, Thhalv10000433m.g, Thhalv10000449m.g, Thhalv10000507m.g, Thhalv10000517m.g, Thhalv10000562m.g, Thhalv10000567m.g, Thhalv10000599m.g, Thhalv10000684m.g, Thhalv10000707m.g, Thhalv10000743m.g, Thhalv10000847m.g, Thhalv10001097m.g, Thhalv10001139m.g, Thhalv10001208m.g, Thhalv10001214m.g, Thhalv10001221m.g, Thhalv10001266m.g, Thhalv10001423m.g, Thhalv10001635m.g, Thhalv10001690m.g,
Thhalv10001717m.g, Thhalv10001734m.g, Thhalv10001865m.g, Thhalv10001914m.g, Thhalv10001934m.g, Thhalv10002046m.g, Thhalv10002062m.g, Thhalv10002109m.g, Thhalv10002124m.g, Thhalv10002144m.g, Thhalv10002197m.g, Thhalv10002203m.g, Thhalv10002233m.g, Thhalv10002245m.g, Thhalv10002338m.g, Thhalv10002391m.g, Thhalv10002498m.g, Thhalv10002507m.g, Thhalv10002685m.g, Thhalv10002821m.g, Thhalv10002930m.g, Thhalv10002946m.g, Thhalv10002965m.g, Thhalv10003071m.g, Thhalv10003075m.g,
Thhalv10003306m.g, Thhalv10003372m.g, Thhalv10003491m.g, Thhalv10003502m.g, Thhalv10003577m.g, Thhalv10003827m.g, Thhalv10004053m.g, Thhalv10004097m.g, Thhalv10004223m.g, Thhalv10004239m.g, Thhalv10004243m.g, Thhalv10004274m.g, Thhalv10004394m.g, Thhalv10004440m.g, Thhalv10004514m.g, Thhalv10004591m.g, Thhalv10004596m.g, Thhalv10004619m.g, Thhalv10004854m.g, Thhalv10005237m.g, Thhalv10005246m.g, Thhalv10005284m.g, Thhalv10005339m.g, Thhalv10005354m.g, Thhalv10005598m.g,
Thhalv10005666m.g, Thhalv10005669m.g, Thhalv10005706m.g, Thhalv10005831m.g, Thhalv10005894m.g, Thhalv10006033m.g, Thhalv10006097m.g, Thhalv10006242m.g, Thhalv10006426m.g, Thhalv10006451m.g, Thhalv10006659m.g, Thhalv10006667m.g, Thhalv10006747m.g, Thhalv10006766m.g, Thhalv10006772m.g, Thhalv10006878m.g, Thhalv10006926m.g, Thhalv10006957m.g, Thhalv10007103m.g, Thhalv10007107m.g, Thhalv10007122m.g, Thhalv10007138m.g, Thhalv10007221m.g, Thhalv10007256m.g, Thhalv10007265m.g,
Thhalv10007398m.g, Thhalv10007603m.g, Thhalv10007895m.g, Thhalv10007918m.g, Thhalv10007964m.g, Thhalv10008182m.g, Thhalv10008362m.g, Thhalv10008464m.g, Thhalv10008546m.g, Thhalv10008609m.g, Thhalv10008707m.g, Thhalv10008860m.g, Thhalv10008929m.g, Thhalv10009273m.g, Thhalv10009320m.g, Thhalv10009344m.g, Thhalv10009346m.g, Thhalv10009363m.g, Thhalv10009409m.g, Thhalv10009456m.g, Thhalv10009508m.g, Thhalv10009541m.g, Thhalv10009578m.g, Thhalv10009583m.g, Thhalv10009704m.g,
Thhalv10009803m.g, Thhalv10009818m.g, Thhalv10009838m.g, Thhalv10009864m.g, Thhalv10009877m.g, Thhalv10009927m.g, Thhalv10010008m.g, Thhalv10010152m.g, Thhalv10010211m.g, Thhalv10010473m.g, Thhalv10010556m.g, Thhalv10010701m.g, Thhalv10010761m.g, Thhalv10010928m.g, Thhalv10010984m.g, Thhalv10011016m.g, Thhalv10011058m.g, Thhalv10011059m.g, Thhalv10011073m.g, Thhalv10011123m.g, Thhalv10011452m.g, Thhalv10011475m.g, Thhalv10011517m.g, Thhalv10011740m.g, Thhalv10011880m.g,
Thhalv10011914m.g, Thhalv10012047m.g, Thhalv10012106m.g, Thhalv10012161m.g, Thhalv10012209m.g, Thhalv10012218m.g, Thhalv10012272m.g, Thhalv10012279m.g, Thhalv10012341m.g, Thhalv10012356m.g, Thhalv10012371m.g, Thhalv10012387m.g, Thhalv10012401m.g, Thhalv10012483m.g, Thhalv10012542m.g, Thhalv10012636m.g, Thhalv10013249m.g, Thhalv10013345m.g, Thhalv10013368m.g, Thhalv10013397m.g, Thhalv10013528m.g, Thhalv10013692m.g, Thhalv10014117m.g, Thhalv10014186m.g, Thhalv10014205m.g,
Thhalv10014505m.g, Thhalv10014539m.g, Thhalv10014636m.g, Thhalv10014751m.g, Thhalv10014978m.g, Thhalv10014999m.g, Thhalv10015256m.g, Thhalv10015308m.g, Thhalv10015345m.g, Thhalv10015409m.g, Thhalv10015461m.g, Thhalv10015473m.g, Thhalv10015489m.g, Thhalv10015490m.g, Thhalv10015576m.g, Thhalv10015585m.g, Thhalv10015601m.g, Thhalv10015695m.g, Thhalv10015861m.g, Thhalv10015868m.g, Thhalv10015900m.g, Thhalv10015976m.g, Thhalv10016031m.g, Thhalv10016037m.g, Thhalv10016229m.g,
Thhalv10016235m.g, Thhalv10016339m.g, Thhalv10016348m.g, Thhalv10016366m.g, Thhalv10016498m.g, Thhalv10016525m.g, Thhalv10016598m.g, Thhalv10016840m.g, Thhalv10017125m.g, Thhalv10017577m.g, Thhalv10017580m.g, Thhalv10017618m.g, Thhalv10017856m.g, Thhalv10017966m.g, Thhalv10018047m.g, Thhalv10018072m.g, Thhalv10018157m.g, Thhalv10018500m.g, Thhalv10018520m.g, Thhalv10018609m.g, Thhalv10018716m.g, Thhalv10018976m.g, Thhalv10019009m.g, Thhalv10019089m.g, Thhalv10019238m.g,
Thhalv10019318m.g, Thhalv10019459m.g, Thhalv10019482m.g, Thhalv10019527m.g, Thhalv10019564m.g, Thhalv10019668m.g, Thhalv10019677m.g, Thhalv10019765m.g, Thhalv10019783m.g, Thhalv10019805m.g, Thhalv10019819m.g, Thhalv10019847m.g, Thhalv10019948m.g, Thhalv10020111m.g, Thhalv10020142m.g, Thhalv10020447m.g, Thhalv10020500m.g, Thhalv10020649m.g, Thhalv10021099m.g, Thhalv10021133m.g, Thhalv10021143m.g, Thhalv10021235m.g, Thhalv10021246m.g, Thhalv10021265m.g, Thhalv10021493m.g,
Thhalv10021541m.g, Thhalv10021683m.g, Thhalv10021716m.g, Thhalv10021769m.g, Thhalv10021831m.g, Thhalv10021889m.g, Thhalv10021936m.g, Thhalv10021949m.g, Thhalv10021972m.g, Thhalv10022057m.g, Thhalv10022070m.g, Thhalv10022173m.g, Thhalv10022184m.g, Thhalv10022297m.g, Thhalv10022380m.g, Thhalv10022417m.g, Thhalv10022557m.g, Thhalv10022572m.g, Thhalv10022613m.g, Thhalv10022664m.g, Thhalv10022962m.g, Thhalv10022984m.g, Thhalv10023044m.g, Thhalv10023193m.g, Thhalv10023194m.g,
Thhalv10023198m.g, Thhalv10023271m.g, Thhalv10023347m.g, Thhalv10023588m.g, Thhalv10023749m.g, Thhalv10023770m.g, Thhalv10023870m.g, Thhalv10023881m.g, Thhalv10024025m.g, Thhalv10024058m.g, Thhalv10024078m.g, Thhalv10024082m.g, Thhalv10024183m.g, Thhalv10024200m.g, Thhalv10024224m.g, Thhalv10024260m.g, Thhalv10024430m.g, Thhalv10024438m.g, Thhalv10024464m.g, Thhalv10024482m.g, Thhalv10024508m.g, Thhalv10024536m.g, Thhalv10024759m.g, Thhalv10024808m.g, Thhalv10024866m.g,
Thhalv10025156m.g, Thhalv10025165m.g, Thhalv10025362m.g, Thhalv10025644m.g, Thhalv10025789m.g, Thhalv10025812m.g, Thhalv10025815m.g, Thhalv10025897m.g, Thhalv10026111m.g, Thhalv10026132m.g, Thhalv10026334m.g, Thhalv10026455m.g, Thhalv10026603m.g, Thhalv10026628m.g, Thhalv10026671m.g, Thhalv10026767m.g, Thhalv10026820m.g, Thhalv10026855m.g, Thhalv10026858m.g, Thhalv10027047m.g, Thhalv10027079m.g, Thhalv10027243m.g, Thhalv10027310m.g, Thhalv10027406m.g, Thhalv10027408m.g,
Thhalv10027413m.g, Thhalv10027505m.g, Thhalv10027509m.g, Thhalv10027592m.g, Thhalv10027598m.g, Thhalv10027634m.g, Thhalv10027648m.g, Thhalv10027670m.g, Thhalv10027675m.g, Thhalv10027696m.g, Thhalv10027701m.g, Thhalv10027834m.g, Thhalv10027957m.g, Thhalv10027987m.g, Thhalv10028069m.g, Thhalv10028218m.g, Thhalv10028265m.g, Thhalv10028270m.g, Thhalv10028311m.g, Thhalv10028317m.g, Thhalv10028321m.g, Thhalv10028331m.g, Thhalv10028365m.g, Thhalv10028375m.g, Thhalv10028628m.g,
Thhalv10028703m.g, Thhalv10028726m.g, Thhalv10029056m.g, Thhalv10029122m.g, Thhalv10029222m.g, Thhalv10029240m.g, Thhalv10029482m.g, Thhalv10029484m.g
